Cytoskeleton organisation > microtubular network > Kinesin microtubule-based motor protein activities > motor protein (Kinesin-7)
Chara braunii, MapMan bin assignment (PLAZA 5.0)

Identifier: 20.1.3.6
Parent bin: Cytoskeleton organisation > microtubular network > Kinesin microtubule-based motor protein activities

Genes assigned to this bin (2):
- CBR_g23545
- CBR_g44918
